EMBL GEMs Massilia yuzhufengensis CGMCC 1 12041: Sulfur metabolism
Organism: Massilia yuzhufengensis CGMCC 1 12041
3 reactions and 5 genes.
The model file names no subsystems; reactions are grouped by the subsystem or pathway that their identifiers have in BiGG, VMH, KEGG or MetaCyc, so a group may be only a fragment of its pathway.

reaction | equation | compartment | EC | gene rule | PMID
Aminoacetaldehyde oxidation | Aminoacetaldehyde + H2O + NAD+ => Glycine + 2 H+ + NADH | cytosol | - | WP_091872440.1 or WP_091877357.1 | -
Adenosine 5'-phosphosulfate reductase; | Adenosine 5'-phosphosulfate + Reduced thioredoxin => AMP + 2 H+ + Sulfite + Oxidized thioredoxin | cytosol | 1.8.4.10 | WP_091873944.1 | -
Sulfite reductase (NADPH2) | 5 H+ + 3 NADPH + Sulfite => 3 H2O + Hydrogen sulfide + 3 NADP+ | cytosol | 1.8.1.2 | WP_091872331.1 and WP_091873939.1 | -